Lanosterol biosynthesis in Eutrema salsugineum

Class: Terpene metabolism. Proteins placed by automatic annotation (unreviewed entries).

Sub-pathway: lanosterol from farnesyl diphosphate
Step 1 of 3: squalene synthase (EC 2.5.1.21). Genes: EUTSA_v10025338mg (V4LST4)
  2 (2E,6E)-farnesyl diphosphate + NADPH + H(+) = squalene + 2 diphosphate + NADP(+) [RHEA:32295]
  2 (2E,6E)-farnesyl diphosphate + NADH + H(+) = squalene + 2 diphosphate + NAD(+) [RHEA:32299]
Step 1 of 3: squalene synthase (EC 2.5.1.21). Genes: EUTSA_v10025392mg (V4MLP0)
  2 (2E,6E)-farnesyl diphosphate + NADH + H(+) = squalene + 2 diphosphate + NAD(+) [RHEA:32299]
  2 (2E,6E)-farnesyl diphosphate + NADPH + H(+) = squalene + 2 diphosphate + NADP(+) [RHEA:32295]
Step 2 of 3: squalene monooxygenase (EC 1.14.14.17). Genes: EUTSA_v10023406mg (V4KEM1), EUTSA_v10004005mg (V4KL42), EUTSA_v10005661mg (V4KX47), EUTSA_v10000099mg (V4L754)
  squalene + reduced [NADPH--hemoprotein reductase] + O2 = (S)-2,3-epoxysqualene + oxidized [NADPH--hemoprotein reductase] + H2O + H(+) [RHEA:25282]
